Cytoskeleton organisation > microfilament network > myosin microfilament-based motor protein activities
Populus trichocarpa, MapMan bin assignment (PLAZA 5.0)

Identifier: 20.2.4
Parent bin: Cytoskeleton organisation > microfilament network
Child terms with annotated genes: Cytoskeleton organisation > microfilament network > myosin microfilament-based motor protein activities > class XI myosin (10); Cytoskeleton organisation > microfilament network > myosin microfilament-based motor protein activities > class VIII myosin (4); Cytoskeleton organisation > microfilament network > myosin microfilament-based motor protein activities > myosin receptor (MyoB) (11); Cytoskeleton organisation > microfilament network > myosin microfilament-based motor protein activities > myosin adaptor protein (MadA) (6); Cytoskeleton organisation > microfilament network > myosin microfilament-based motor protein activities > myosin adaptor protein (MadB) (5)

Cytoskeleton organisation > microfilament network > myosin microfilament-based motor protein activities > class XI myosin (10):
LOC18094847 LOC18095019 LOC18108063 LOC7461476 LOC7471987 LOC7480903 LOC7487689 LOC7489286 LOC7492286 LOC7497596

Cytoskeleton organisation > microfilament network > myosin microfilament-based motor protein activities > class VIII myosin (4):
- LOC18095652 (myosin-2)
- LOC7457168 (myosin-1)
- LOC7460857 (myosin-2)
- LOC7486359 (myosin-1)

Cytoskeleton organisation > microfilament network > myosin microfilament-based motor protein activities > myosin receptor (MyoB) (11):
LOC7482895, LOC18099662, LOC7487390, LOC18102549, LOC7479987, LOC7474857, Potri.019G007802, LOC18106643, LOC7474617, LOC18108080, LOC7483460

Cytoskeleton organisation > microfilament network > myosin microfilament-based motor protein activities > myosin adaptor protein (MadA) (6):
LOC7465194 LOC7494649 LOC7464834 LOC18100027 LOC7480698 LOC7482619

Cytoskeleton organisation > microfilament network > myosin microfilament-based motor protein activities > myosin adaptor protein (MadB) (5):
LOC7484328, LOC18100694, LOC18111051, LOC18097293, LOC7458390
